Phosphatidylglycerol biosynthesis in Paracoccus alkanivorans

Class: Phospholipid metabolism. Proteins placed by automatic annotation (unreviewed entries).

Sub-pathway: phosphatidylglycerol from CDP-diacylglycerol
Step 2 of 2: phosphatidylglycerophosphatase (EC 3.1.3.27). Genes: C9E81_03895 (A0A3M0MJT8)
  a 1,2-diacyl-sn-glycero-3-phospho-(1'-sn-glycero-3'-phosphate) + H2O = a 1,2-diacyl-sn-glycero-3-phospho-(1'-sn-glycerol) + phosphate [RHEA:33751]
